Degradation of flavonoids - Photobacterium atrarenae
KEGG pathway pate00946
Organism: Photobacterium atrarenae (Prokaryotes > Bacteria > other Gammaproteobacteria > Photobacterium)
Genes are placed on KEGG's reference pathway by orthology. The organism may not use every step.
Only part of this genome's gene assignments is listed here.
Class: Metabolism > Biosynthesis of other secondary metabolites

Flavonoids are polyphenolic compounds with the C6-C3-C6 skeleton structure. Natural flavonoids, including their O-glycoside and C-glycoside forms, are synthesized as plant secondary metabolites and thus ubiquitously found in foods of plant origin. Because of the potential health benefits of dietary flavonoids, there has been much interest in characterizing the involvement of gut microbiome and identifying key metabolites and their interactions. For example, equol metabolized from soy products is known to have estrogenic activity.

## Reactions
- Daidzin => Daidzein. Daidzin + H2O <=> Daidzein + beta-D-Glucose (R13051, EC 3.2.1.21). Catalysed by beta-glucosidase: NNL38_24255.
- Genistin => Genistein. Genistin + H2O <=> Genistein + beta-D-Glucose (R13052, EC 3.2.1.21). Catalysed by beta-glucosidase: NNL38_24255.
- Isoquercitrin => Quercetin. Isoquercitrin + H2O <=> Quercetin + beta-D-Glucose (R13065, EC 3.2.1.21). Catalysed by beta-glucosidase: NNL38_24255.
- Naringenin 7-O-beta-D-glucoside => Naringenin. Naringenin 7-O-beta-D-glucoside + H2O <=> Naringenin + beta-D-Glucose (R13081, EC 3.2.1.21). Catalysed by beta-glucosidase: NNL38_24255.
